Organism: Homo sapiens

Components:
- NMB (Neuromedin-B, UniProt P08949)
- RNF123 (E3 ubiquitin-protein ligase RNF123, UniProt Q5XPI4)
- UBAC1 (Ubiquitin-associated domain-containing protein 1, UniProt Q9BSL1)

hu.MAP: huMAP3_02295.1
Evidence: machine learning method evidence used in automatic assertion (ECO:0008004)

Complex: Predicted complex NMB-RNF123-UBAC1
Complex Portal accession: CPX-10822